Glyoxylate and dicarboxylate metabolism - Geodermatophilus obscurus
KEGG pathway gob00630
Organism: Geodermatophilus obscurus (Prokaryotes > Bacteria > Actinomycetota > Geodermatophilus)
Projected from a reference pathway through KEGG orthologs, so not all of it need apply to this organism.
Class: Metabolism > Carbohydrate metabolism

Propanoyl-CoA metabolism, propanoyl-CoA => succinyl-CoA (module M00741, complete in this genome):
1) Propanoyl-CoA => (S)-Methylmalonyl-CoA. ATP + Propanoyl-CoA + HCO3- <=> ADP + Orthophosphate + (S)-Methylmalonyl-CoA (R01859, EC 6.4.1.3). Catalysed by acetyl-CoA/propionyl-CoA/long-chain acyl-CoA carboxylase, biotin carboxylase, biotin carboxyl carrier protein: Gobs_4188, Gobs_4367; acetyl-CoA/propionyl-CoA carboxylase carboxyl transferase subunit: Gobs_3514; propionyl-CoA/long-chain acyl-CoA carboxylase carboxyl transferase subunit: Gobs_4364; acyl-CoA carboxylase epsilon subunit: Gobs_4365.
2) (S)-Methylmalonyl-CoA => (R)-Methylmalonyl-CoA. (R)-Methylmalonyl-CoA <=> (S)-Methylmalonyl-CoA (R02765, EC 5.1.99.1). Catalysed by methylmalonyl-CoA/ethylmalonyl-CoA epimerase: Gobs_4113.
3) (R)-Methylmalonyl-CoA <=> Succinyl-CoA (R00833, EC 5.4.99.2). Catalysed by methylmalonyl-CoA mutase: Gobs_4373, Gobs_4374.

Glyoxylate cycle (module M00012, partly present):
1) Acetyl-CoA + Oxaloacetate <=> Citrate. Citrate + CoA <=> Acetyl-CoA + H2O + Oxaloacetate (R00351, EC 2.3.3.1). Catalysed by citrate synthase: Gobs_0830, Gobs_0999.
2) Citrate <=> cis-Aconitate. Citrate <=> cis-Aconitate + H2O (R01325, EC 4.2.1.3). Catalysed by aconitate hydratase A / 2-methylisocitrate dehydratase: Gobs_2080, Gobs_2830.
3) cis-Aconitate <=> Isocitrate. Isocitrate <=> cis-Aconitate + H2O (R01900, EC 4.2.1.3). Catalysed by aconitate hydratase A / 2-methylisocitrate dehydratase: Gobs_2080, Gobs_2830.
4) Isocitrate => Glyoxylate. Reaction R00479. No gene is listed for this step.
5) Acetyl-CoA + Glyoxylate <=> (S)-Malate. (S)-Malate + CoA <=> Acetyl-CoA + H2O + Glyoxylate (R00472, EC 2.3.3.9). Catalysed by malate synthase: Gobs_4798.
6) (S)-Malate <=> Oxaloacetate. (S)-Malate + NAD+ <=> Oxaloacetate + NADH + H+ (R00342, EC 1.1.1.37). Catalysed by malate dehydrogenase: Gobs_4414.

Further reactions:
Acetyl-CoA => Acetoacetyl-CoA. 2 Acetyl-CoA <=> CoA + Acetoacetyl-CoA (R00238, EC 2.3.1.9). Catalysed by acetyl-CoA C-acetyltransferase: Gobs_0306, Gobs_0929, Gobs_3827, Gobs_4111.
Acetoacetyl-CoA => (R)-3-Hydroxybutanoyl-CoA. (R)-3-Hydroxybutanoyl-CoA + NADP+ <=> Acetoacetyl-CoA + NADPH + H+ (R01977, EC 1.1.1.36). Catalysed by acetoacetyl-CoA reductase: Gobs_2422.
(2S)-Ethylmalonyl-CoA <=> (2R)-Ethylmalonyl-CoA (R09979, EC 5.1.99.1). Catalysed by methylmalonyl-CoA/ethylmalonyl-CoA epimerase: Gobs_4113.
(2R)-Ethylmalonyl-CoA <=> (2S)-Methylsuccinyl-CoA (R09292, EC 5.4.99.63). Catalysed by ethylmalonyl-CoA mutase: Gobs_4128.
2-Phosphoglycolate => Glycolate. 2-Phosphoglycolate + H2O <=> Glycolate + Orthophosphate (R01334, EC 3.1.3.18). Catalysed by phosphoglycolate phosphatase: Gobs_0568.
Glycolate + Oxygen <=> Glyoxylate + Hydrogen peroxide (R00475, EC 1.1.3.15). Catalysed by glycolate dehydrogenase FAD-linked subunit: Gobs_0127, Gobs_0250, Gobs_4799; glycolate dehydrogenase FAD-binding subunit: Gobs_4800; glycolate dehydrogenase iron-sulfur subunit: Gobs_0251, Gobs_4801.
Hydrogen peroxide => Oxygen. 2 Hydrogen peroxide <=> Oxygen + 2 H2O (R00009, EC 1.11.1.6). Catalysed by catalase: Gobs_2125.
Glyoxylate + L-Glutamate => 2-Oxoglutarate + Glycine. Glycine + 2-Oxoglutarate <=> Glyoxylate + L-Glutamate (R00372, EC 2.6.1.-). Catalysed by 2-aminoadipate transaminase: Gobs_5087.
Glyoxylate => Glycine. L-Alanine + Glyoxylate <=> Pyruvate + Glycine (R00369, EC 2.6.1.-). Catalysed by 2-aminoadipate transaminase: Gobs_5087.
Glycine => L-Serine. 5,10-Methylenetetrahydrofolate + Glycine + H2O <=> Tetrahydrofolate + L-Serine (R00945, EC 2.1.2.1). Catalysed by glycine hydroxymethyltransferase: Gobs_2884, Gobs_3314.
Glycine => Ammonia. Glycine + Tetrahydrofolate + NAD+ <=> 5,10-Methylenetetrahydrofolate + Ammonia + CO2 + NADH + H+ (R01221, EC 1.4.1.27). Catalysed by glycine cleavage system P protein (glycine dehydrogenase): Gobs_2722; dihydrolipoyl dehydrogenase: Gobs_2965, Gobs_3360; glycine cleavage system T protein (aminomethyltransferase): Gobs_3357; glycine cleavage system H protein: Gobs_2727.
Formate <=> CO2. Formate + NAD+ <=> H+ + CO2 + NADH (R00519, EC 1.17.1.9). Catalysed by formate dehydrogenase major subunit: Gobs_0343, Gobs_0344; formate dehydrogenase iron-sulfur subunit: Gobs_0345.
2-Oxoglutarate + Glyoxylate => 2-Hydroxy-3-oxoadipate. 2-Hydroxy-3-oxoadipate + CO2 <=> 2-Oxoglutarate + Glyoxylate (R00474, EC 2.2.1.5). Catalysed by multifunctional 2-oxoglutarate metabolism enzyme: Gobs_4170.
Glycolate => Glyoxylate. Glycolate + Acceptor <=> Glyoxylate + Reduced acceptor (R00476, EC 1.1.99.14). Catalysed by glycolate dehydrogenase FAD-linked subunit: Gobs_0127, Gobs_0250, Gobs_4799; glycolate dehydrogenase FAD-binding subunit: Gobs_4800; glycolate dehydrogenase iron-sulfur subunit: Gobs_0251, Gobs_4801.
L-Glutamate => L-Glutamine. ATP + L-Glutamate + Ammonia <=> ADP + Orthophosphate + L-Glutamine (R00253, EC 6.3.1.2). Catalysed by glutamine synthetase: Gobs_3373, Gobs_3398.
Hydroxypyruvate <=> 2-Hydroxy-3-oxopropanoate (R01394, EC 5.3.1.22). Catalysed by hydroxypyruvate isomerase: Gobs_2758, Gobs_2842.
D-Glycerate => 2-Phospho-D-glycerate. D-Glycerate + ATP <=> 2-Phospho-D-glycerate + ADP (R08572, EC 2.7.1.165). Catalysed by glycerate 2-kinase: Gobs_1476.
Acetate => Acetyl-CoA. ATP + Acetate + CoA <=> AMP + Diphosphate + Acetyl-CoA (R00235, EC 6.2.1.1). Catalysed by acetyl-CoA synthetase: Gobs_0526, Gobs_2378.
4-Hydroxy-2-oxoglutarate <=> Pyruvate + Glyoxylate (R00470, EC 4.1.3.42). Catalysed by 2-dehydro-3-deoxyphosphogluconate aldolase / (4S)-4-hydroxy-2-oxoglutarate aldolase: Gobs_2435.
N-Formylderivatives => Formate. Formamide + H2O <=> Formate + Ammonia (R00524, EC 3.5.1.49). Catalysed by formamidase: Gobs_2157, Gobs_2158.
N-Formylderivatives => Formate. 10-Formyltetrahydrofolate + H2O <=> Formate + Tetrahydrofolate (R00944, EC 3.5.1.10). Catalysed by formyltetrahydrofolate deformylase: Gobs_2122, Gobs_2873, Gobs_2891.

Modules complete in this genome:
Propanoyl-CoA metabolism, propanoyl-CoA => succinyl-CoA (M00741)
Glycine cleavage system (M00621)
